Nitrogen metabolism in Globisporangium ultimum DAOM BR144

Class: Energy metabolism. Proteins placed by automatic annotation (unreviewed entries).

Other members. Genes: PYU1_G001672 (K3W9N2)
